Organism: Cettia cetti. Proteins placed by automatic annotation (unreviewed entries).

Member: L-serine-phosphatidylethanolamine phosphatidyltransferase (EC 2.7.8.29). Genes: Ptdss1_0 (CETCET_R14214, A0A7L3Q2G9)
  a 1,2-diacyl-sn-glycero-3-phosphoethanolamine + L-serine = a 1,2-diacyl-sn-glycero-3-phospho-L-serine + ethanolamine [RHEA:27606]
  1-hexadecanoyl-2-(9Z-octadecenoyl)-sn-glycero-3-phosphoethanolamine + L-serine = 1-hexadecanoyl-2-(9Z-octadecenoyl)-sn-glycero-3-phospho-L-serine + ethanolamine [RHEA:41484]
  1-(1Z-octadecenyl)-2-(9Z-octadecenoyl)-sn-glycero-3-phosphoethanolamine + L-serine = 1-(1Z-octadecenyl)-2-(9Z-octadecenoyl)-sn-glycero-3-phospho-L-serine + ethanolamine [RHEA:41600]
  1-octadecanoyl-2-(9Z-octadecenoyl)-sn-glycero-3-phosphoethanolamine + L-serine = 1-octadecanoyl-2-(9Z-octadecenoyl)-sn-glycero-3-phospho-L-serine + ethanolamine [RHEA:40795]
  1-octadecanoyl-2-(5Z,8Z,11Z,14Z)-eicosatetraenoyl-sn-glycero-3-phosphoethanolamine + L-serine = 1-octadecanoyl-2-(5Z,8Z,11Z,14Z)-eicosatetraenoyl-sn-glycero-3-phosphoserine + ethanolamine [RHEA:41500]
  1-(1Z-octadecenyl)-2-(4Z,7Z,10Z,13Z,16Z,19Z-docosahexaenoyl)-sn-glycero-3-phosphoethanolamine + L-serine = 1-(1Z-octadecenyl)-2-(4Z,7Z,10Z,13Z,16Z,19Z-docosahexaenoyl)-sn-glycero-3-phospho-L-serine + ethanolamine [RHEA:41496]
  1-octadecanoyl-2-(4Z,7Z,10Z,13Z,16Z,19Z-docosahexaenoyl)-sn-glycero-3-phosphoethanolamine + L-serine = 1-octadecanoyl-2-(4Z,7Z,10Z,13Z,16Z,19Z-docosahexaenoyl)-sn-glycero-3-phosphoserine + ethanolamine [RHEA:41492]
  1-(1Z-octadecenyl)-2-(5Z,8Z,11Z,14Z- eicosatetraenoyl)-sn-glycero-3-phosphoethanolamine + L-serine = 1-(1Z-octadecenyl)-2-(5Z,8Z,11Z,14Z-eicosatetraenoyl)-sn-glycero-3-phospho-L-serine + ethanolamine [RHEA:41604]
  1-hexadecanoyl-2-(4Z,7Z,10Z,13Z,16Z,19Z-docosahexaenoyl)-sn-glycero-3-phosphoethanolamine + L-serine = 1-hexadecanoyl-2-(4Z,7Z,10Z,13Z,16Z,19Z-docosahexaenoyl)-sn-glycero-3-phosphoserine + ethanolamine [RHEA:41488]
Member: L-serine-phosphatidylethanolamine phosphatidyltransferase (EC 2.7.8.29). Genes: Ptdss1_1 (CETCET_R04256, A0A7L3Q602)
  a 1,2-diacyl-sn-glycero-3-phosphoethanolamine + L-serine = a 1,2-diacyl-sn-glycero-3-phospho-L-serine + ethanolamine [RHEA:27606]
  a 1,2-diacyl-sn-glycero-3-phosphocholine + L-serine = a 1,2-diacyl-sn-glycero-3-phospho-L-serine + choline [RHEA:45088]

Pathway: phosphatidylserine biosynthesis (phospholipid metabolism) in Cettia cetti.
